Organism: methanogenic archaeon ISO4-H5, genome GCA_001560915.1 (Thermoplasmatota); 3 of 4 orthologous groups of one pathway present.

- ProB, Glutamate 5-kinase (COG0263; EC 2.7.2.11): AR505_0109 (AMH93831.1, 375 aa)
- ProA, Gamma-glutamyl phosphate reductase (COG0014; EC 1.2.1.41): AR505_0108 (AMH93830.1, 434 aa)
- ProC, Pyrroline-5-carboxylate reductase (COG0345; EC 1.5.1.2): AR505_1634 (AMH95349.1, 279 aa)
Not found in this genome: OCDMu (COG2423)

Pathway or system: Proline biosynthesis.
